Mannan Metabolism in Salegentibacter flavus DSM 17794
Subsystem of EMBL GEMs Salegentibacter flavus DSM 17794, a genome-scale metabolic model of Salegentibacter flavus DSM 17794. It holds 6 reactions and 2 genes.
The model file names no subsystems; reactions are grouped by the subsystem or pathway that their identifiers have in BiGG, VMH, KEGG or MetaCyc, so a group may be only a fragment of its pathway.

reaction | equation | compartment | EC | gene rule | PMID
GALMAN600a_e: Hydrolysis of galactomannan (extracellular) | 149 H2O + Galactomannan (n=600 repeat units mannose, alpha-1,4 man) -> 150 Galactomannan(n=4 repeat units mannose, alpha-1,4 man) | extracellular space | - | WP_093411227.1 | -
GALMAN600b_e: Hydrolysis of galactomannan (extracellular) | 99 H2O + Galactomannan (n=600 repeat units mannose, alpha-1,4 man) -> 100 Galactomannan(n=6 repeat units mannose, alpha-1,4 man) | extracellular space | - | WP_093411227.1 | -
GALMAN600c_e: Hydrolysis of galactomannan (extracellular) | 124 H2O + Galactomannan (n=600 repeat units mannose, alpha-1,4 man) -> 75 Galactomannan(n=4 repeat units mannose, alpha-1,4 man) + 50 Galactomannan(n=6 repeat units mannose, alpha-1,4 man) | extracellular space | - | WP_093411227.1 | -
GLCMAN600a_e: Hydrolysis of glucomannan (extracellular) | 149 H2O + Glucomannan (n=600 repeat units, glc beta-1,4 man) -> 150 Glucomannan (n=4 repeat units, glc beta-1,4 man) | extracellular space | - | WP_093405296.1 and WP_093411227.1 | -
GLCMAN600b_e: Hydrolysis of glucomannan (extracellular) | 99 H2O + Glucomannan (n=600 repeat units, glc beta-1,4 man) -> 100 Glucomannan (n=6 repeat units, glc beta-1,4 man) | extracellular space | - | WP_093405296.1 and WP_093411227.1 | -
GLCMAN600c_e: Hydrolysis of glucomannan (extracellular) | 124 H2O + Glucomannan (n=600 repeat units, glc beta-1,4 man) -> 75 Glucomannan (n=4 repeat units, glc beta-1,4 man) + 50 Glucomannan (n=6 repeat units, glc beta-1,4 man) | extracellular space | - | WP_093405296.1 and WP_093411227.1 | -